Pathway: Sulfur metabolism - Archaeon GW2011_AR20
KEGG pathway arg00920
Organism: Archaeon GW2011_AR20 (Prokaryotes > Archaea > unclassified Archaea)
Derived from the reference map by orthology, which does not show that the pathway is active here.
Only part of this genome's gene assignments is listed here.
Class: Metabolism > Energy metabolism

Reactions
Sulfate <=> Adenylyl sulfate. ATP + Sulfate <=> Diphosphate + Adenylyl sulfate (R00529, EC 2.7.7.4). Catalysed by sulfate adenylyltransferase subunit 2: QT11_C0001G0531.
